A KEGG organism pathway
Organism: Victivallales bacterium CCUG 44730 (Prokaryotes > Bacteria > Lentisphaerota > unclassified Victivallales)
Projected from a reference pathway through KEGG orthologs, so not all of it need apply to this organism.

[Reaction sequence 1]
1) Pimeloyl-[acyl-carrier protein] => 8-Amino-7-oxononanoate. Pimeloyl-[acyl-carrier protein] + L-Alanine <=> 8-Amino-7-oxononanoate + Acyl-carrier protein + CO2 (R10124, EC 2.3.1.47). Catalysed by 8-amino-7-oxononanoate synthase: C5Q97_15755.
2) New starting compound: Pimeloyl-CoA => 8-Amino-7-oxononanoate. Pimeloyl-CoA + L-Alanine <=> 8-Amino-7-oxononanoate + CoA + CO2 (R03210, EC 2.3.1.47). Catalysed by 8-amino-7-oxononanoate synthase: C5Q97_15755.
3) 8-Amino-7-oxononanoate => 7,8-Diaminononanoate. S-Adenosyl-L-methionine + 8-Amino-7-oxononanoate <=> S-Adenosyl-4-methylthio-2-oxobutanoate + 7,8-Diaminononanoate (R03231, EC 2.6.1.62). Catalysed by adenosylmethionine---8-amino-7-oxononanoate aminotransferase: bioA (C5Q97_15775).
4) 7,8-Diaminononanoate => Dethiobiotin. ATP + 7,8-Diaminononanoate + CO2 <=> ADP + Orthophosphate + Dethiobiotin (R03182, EC 6.3.3.3). Catalysed by dethiobiotin synthetase: C5Q97_15770.
5) Dethiobiotin => Biotin. Dethiobiotin + Sulfur donor + 2 S-Adenosyl-L-methionine + 2 e- + 2 H+ <=> Biotin + 2 L-Methionine + 2 5'-Deoxyadenosine (R01078, EC 2.8.1.6). Catalysed by biotin synthase: bioB (C5Q97_15750), C5Q97_09485.

[Reaction sequence 2 (genes listed for only part of it)]
1) Malonyl-[acyl-carrier protein] => Malonyl-[acp] methyl ester. S-Adenosyl-L-methionine + Malonyl-[acyl-carrier protein] <=> S-Adenosyl-L-homocysteine + Malonyl-[acp] methyl ester (R09543, EC 2.1.1.197). Catalysed by malonyl-CoA O-methyltransferase: bioC (C5Q97_15765).
2) Malonyl-[acp] methyl ester => 3-Ketoglutaryl-[acp] methyl ester. Malonyl-[acp] methyl ester + Malonyl-[acyl-carrier protein] <=> 3-Ketoglutaryl-[acp] methyl ester + CO2 + Acyl-carrier protein (R10115, EC 2.3.1.179, 2.3.1.41). Catalysed by 3-oxoacyl-[acyl-carrier-protein] synthase I: C5Q97_00370; 3-oxoacyl-[acyl-carrier-protein] synthase II: fabF (C5Q97_15375).
3) 3-Ketoglutaryl-[acp] methyl ester => 3-Hydroxyglutaryl-[acp] methyl ester. 3-Ketoglutaryl-[acp] methyl ester + NADPH + H+ <=> 3-Hydroxyglutaryl-[acp] methyl ester + NADP+ (R10116, EC 1.1.1.100). Catalysed by 3-oxoacyl-[acyl-carrier protein] reductase: C5Q97_03820, C5Q97_04600, C5Q97_04050, C5Q97_07520, C5Q97_11750, C5Q97_15365.
4) 3-Hydroxyglutaryl-[acp] methyl ester => Enoylglutaryl-[acp] methyl ester. Reaction R10117. No gene is listed for this step.
5) Enoylglutaryl-[acp] methyl ester => Glutaryl-[acp] methyl ester. Reaction R10118. No gene is listed for this step.
6) Glutaryl-[acp] methyl ester => 3-Ketopimeloyl-[acp] methyl ester. Glutaryl-[acp] methyl ester + Malonyl-[acyl-carrier protein] <=> 3-Ketopimeloyl-[acp] methyl ester + CO2 + Acyl-carrier protein (R10119, EC 2.3.1.179, 2.3.1.41). Catalysed by 3-oxoacyl-[acyl-carrier-protein] synthase I: C5Q97_00370; 3-oxoacyl-[acyl-carrier-protein] synthase II: fabF.
7) 3-Ketopimeloyl-[acp] methyl ester => 3-Hydroxypimeloyl-[acp] methyl ester. 3-Ketopimeloyl-[acp] methyl ester + NADPH + H+ <=> 3-Hydroxypimeloyl-[acp] methyl ester + NADP+ (R10120, EC 1.1.1.100). Catalysed by 3-oxoacyl-[acyl-carrier protein] reductase: C5Q97_03820, C5Q97_04600, C5Q97_04050, C5Q97_07520, C5Q97_11750, C5Q97_15365.
8) 3-Hydroxypimeloyl-[acp] methyl ester => Enoylpimeloyl-[acp] methyl ester. Reaction R10121. No gene is listed for this step.
9) Enoylpimeloyl-[acp] methyl ester => Pimeloyl-[acyl-carrier protein] methyl ester. Reaction R10122. No gene is listed for this step.
10) Pimeloyl-[acyl-carrier protein] methyl ester => Pimeloyl-[acyl-carrier protein]. Pimeloyl-[acyl-carrier protein] methyl ester + H2O <=> Pimeloyl-[acyl-carrier protein] + Methanol (R09725, EC 3.1.1.85). Catalysed by pimeloyl-[acyl-carrier protein] methyl ester esterase: C5Q97_15760.

[Further reactions]
  8-Amino-7-(carboxyamino)nonanoate => Dethiobiotin. 8-Amino-7-(carboxyamino)nonanoate + ATP <=> Dethiobiotin + ADP + Orthophosphate (R12934, EC 6.3.3.3). Catalysed by dethiobiotin synthetase: C5Q97_15770.
  Biotin => Biotinyl-5'-AMP. ATP + Biotin <=> Diphosphate + Biotinyl-5'-AMP (R01074, EC 6.3.4.15). Catalysed by BirA family transcriptional regulator, biotin operon repressor / biotin---[acetyl-CoA-carboxylase] ligase: C5Q97_07760.
  Biotinyl-5'-AMP => Holo-[carboxylase]. Biotinyl-5'-AMP + Apo-[carboxylase] <=> AMP + Holo-[carboxylase] (R05145, EC 6.3.4.15). Catalysed by BirA family transcriptional regulator, biotin operon repressor / biotin---[acetyl-CoA-carboxylase] ligase: C5Q97_07760.

Name of this pathway: Biotin metabolism - Victivallales bacterium CCUG 44730
KEGG pathway vbc00780
Class: Metabolism > Metabolism of cofactors and vitamins

[Modules complete in this genome]
  Biotin biosynthesis, pimeloyl-ACP/CoA => biotin (M00123)
